Protein modification > lipidation > glycophosphatidylinositol (GPI) anchor addition > GPI pre-assembly > mannosyltransferase-I complex > stabilizing component PIG-X
Selaginella moellendorffii, MapMan bin assignment (PLAZA 5.0)

Identifier: 18.3.4.1.3.2
Parent bin: Protein modification > lipidation > glycophosphatidylinositol (GPI) anchor addition > GPI pre-assembly > mannosyltransferase-I complex

Genes assigned to this bin (1):
- SMO358G0075
